Complex: Predicted complex CALHM2-INKA1-LIME1
Organism: Homo sapiens
Complex Portal accession: CPX-21399

Components:
INKA1 (PAK4-inhibitor INKA1, UniProt Q96EL1)
LIME1 (Lck-interacting transmembrane adapter 1, UniProt Q9H400)
CALHM2 (Calcium homeostasis modulator protein 2, UniProt Q9HA72)

hu.MAP: huMAP3_09471.1
Evidence: machine learning method evidence used in automatic assertion (ECO:0008004)